# Peptidoglycan biosynthesis - Streptomyces lydicus A02
KEGG pathway sld00550
Organism: Streptomyces lydicus A02 (Prokaryotes > Bacteria > Actinomycetota > Streptomyces)
Derived from the reference map by orthology, which does not show that the pathway is active here.
Class: Metabolism > Glycan biosynthesis and metabolism

Reactions
UDP-N-acetyl-alpha-D-glucosamine => UDP-N-acetyl-3-(1-carboxyvinyl)-D-glucosamine. Phosphoenolpyruvate + UDP-N-acetyl-alpha-D-glucosamine <=> UDP-N-acetyl-3-(1-carboxyvinyl)-D-glucosamine + Orthophosphate (R00660, EC 2.5.1.7). Catalysed by UDP-N-acetylglucosamine 1-carboxyvinyltransferase: T261_5153, T261_2058.
UDP-N-acetyl-3-(1-carboxyvinyl)-D-glucosamine => UDP-N-acetylmuramate. UDP-N-acetylmuramate + NAD+ <=> UDP-N-acetyl-3-(1-carboxyvinyl)-D-glucosamine + NADH + H+ (R03191, EC 1.3.1.98). Catalysed by UDP-N-acetylmuramate dehydrogenase: T261_4645.
UDP-N-acetylmuramate => UDP-N-acetylmuramoyl-L-alanine. ATP + UDP-N-acetylmuramate + L-Alanine <=> ADP + Orthophosphate + UDP-N-acetylmuramoyl-L-alanine (R03193, EC 6.3.2.8). Catalysed by UDP-N-acetylmuramate--alanine ligase: T261_2010.
UDP-N-acetylmuramoyl-L-alanine => UDP-N-acetylmuramoyl-L-alanyl-D-glutamate. ATP + UDP-N-acetylmuramoyl-L-alanine + D-Glutamate <=> ADP + Orthophosphate + UDP-N-acetylmuramoyl-L-alanyl-D-glutamate (R02783, EC 6.3.2.9). Catalysed by UDP-N-acetylmuramoylalanine--D-glutamate ligase: T261_6086.
UDP-N-acetylmuramoyl-L-alanyl-gamma-D-glutamyl-L-lysine + D-Alanyl-D-alanine => UDPMurNAc(oyl-L-Ala-D-gamma-Glu-L-Lys-D-Ala-D-Ala). ATP + UDP-N-acetylmuramoyl-L-alanyl-gamma-D-glutamyl-L-lysine + D-Alanyl-D-alanine <=> ADP + Orthophosphate + UDPMurNAc(oyl-L-Ala-D-gamma-Glu-L-Lys-D-Ala-D-Ala) (R04573, EC 6.3.2.10). Catalysed by UDP-N-acetylmuramoyl-tripeptide--D-alanyl-D-alanine ligase: T261_6084.
UDPMurNAc(oyl-L-Ala-D-gamma-Glu-L-Lys-D-Ala-D-Ala) + di-trans,poly-cis-Undecaprenyl phosphate => MurAc(oyl-L-Ala-D-gamma-Glu-L-Lys-D-Ala-D-Ala)-diphospho-undecaprenol. UDPMurNAc(oyl-L-Ala-D-gamma-Glu-L-Lys-D-Ala-D-Ala) + di-trans,poly-cis-Undecaprenyl phosphate <=> UMP + MurAc(oyl-L-Ala-D-gamma-Glu-L-Lys-D-Ala-D-Ala)-diphospho-undecaprenol (R05629, EC 2.7.8.13). Catalysed by phospho-N-acetylmuramoyl-pentapeptide-transferase: T261_6085.
MurAc(oyl-L-Ala-D-gamma-Glu-L-Lys-D-Ala-D-Ala)-diphospho-undecaprenol => Undecaprenyl-diphospho-N-acetylmuramoyl-(N-acetylglucosamine)-L-alanyl-gamma-D-glutamyl-L-lysyl-D-alanyl-D-alanine. MurAc(oyl-L-Ala-D-gamma-Glu-L-Lys-D-Ala-D-Ala)-diphospho-undecaprenol + UDP-N-acetyl-alpha-D-glucosamine <=> Undecaprenyl-diphospho-N-acetylmuramoyl-(N-acetylglucosamine)-L-alanyl-gamma-D-glutamyl-L-lysyl-D-alanyl-D-alanine + UDP (R05662, EC 2.4.1.227). Catalysed by UDP-N-acetylglucosamine--N-acetylmuramyl-(pentapeptide) pyrophosphoryl-undecaprenol N-acetylglucosamine transferase: T261_6088, T261_2653.
Undecaprenyl-diphospho-N-acetylmuramoyl-(N-acetylglucosamine)-L-alanyl-gamma-D-glutamyl-L-lysyl-D-alanyl-D-alanine => Undecaprenyl-diphospho-N-acetylmuramoyl-(N-acetylglucosamine)-L-alanyl-D-isoglutaminyl-L-lysyl-D-alanyl-D-alanine. ATP + Undecaprenyl-diphospho-N-acetylmuramoyl-(N-acetylglucosamine)-L-alanyl-gamma-D-glutamyl-L-lysyl-D-alanyl-D-alanine + Ammonia <=> ADP + Orthophosphate + Undecaprenyl-diphospho-N-acetylmuramoyl-(N-acetylglucosamine)-L-alanyl-D-isoglutaminyl-L-lysyl-D-alanyl-D-alanine (R05030, EC 6.3.5.13). Catalysed by lipid II isoglutaminyl synthase (glutamine-hydrolysing): T261_0502; lipid II isoglutaminyl synthase (glutamine-hydrolysing): T261_0501.
UDP-N-acetylmuramoyl-L-alanyl-D-glutamate => UDP-N-acetylmuramoyl-L-alanyl-gamma-D-glutamyl-meso-2,6-diaminopimelate. ATP + UDP-N-acetylmuramoyl-L-alanyl-D-glutamate + meso-2,6-Diaminoheptanedioate <=> ADP + Orthophosphate + UDP-N-acetylmuramoyl-L-alanyl-gamma-D-glutamyl-meso-2,6-diaminopimelate (R02788, EC 6.3.2.13). Catalysed by UDP-N-acetylmuramoyl-L-alanyl-D-glutamate--2,6-diaminopimelate ligase: T261_6083.
UDP-N-acetylmuramoyl-L-alanyl-gamma-D-glutamyl-meso-2,6-diaminopimelate + D-Alanyl-D-alanine => UDP-N-acetylmuramoyl-L-alanyl-D-glutamyl-6-carboxy-L-lysyl-D-alanyl-D-alanine. ATP + UDP-N-acetylmuramoyl-L-alanyl-gamma-D-glutamyl-meso-2,6-diaminopimelate + D-Alanyl-D-alanine <=> ADP + Orthophosphate + UDP-N-acetylmuramoyl-L-alanyl-D-glutamyl-6-carboxy-L-lysyl-D-alanyl-D-alanine (R04617, EC 6.3.2.10). Catalysed by UDP-N-acetylmuramoyl-tripeptide--D-alanyl-D-alanine ligase: T261_6084.
UDP-N-acetylmuramoyl-L-alanyl-D-glutamyl-6-carboxy-L-lysyl-D-alanyl-D-alanine + di-trans,poly-cis-Undecaprenyl phosphate => Undecaprenyl-diphospho-N-acetylmuramoyl-L-alanyl-D-glutamyl-meso-2,6-diaminopimeloyl-D-alanyl-D-alanine. UDP-N-acetylmuramoyl-L-alanyl-D-glutamyl-6-carboxy-L-lysyl-D-alanyl-D-alanine + di-trans,poly-cis-Undecaprenyl phosphate <=> UMP + Undecaprenyl-diphospho-N-acetylmuramoyl-L-alanyl-D-glutamyl-meso-2,6-diaminopimeloyl-D-alanyl-D-alanine (R05630, EC 2.7.8.13). Catalysed by phospho-N-acetylmuramoyl-pentapeptide-transferase: T261_6085.
Undecaprenyl-diphospho-N-acetylmuramoyl-L-alanyl-D-glutamyl-meso-2,6-diaminopimeloyl-D-alanyl-D-alanine => Undecaprenyl-diphospho-N-acetylmuramoyl-(N-acetylglucosamine)-L-alanyl-D-glutamyl-meso-2,6-diaminopimeloyl-D-alanyl-D-alanine. Undecaprenyl-diphospho-N-acetylmuramoyl-L-alanyl-D-glutamyl-meso-2,6-diaminopimeloyl-D-alanyl-D-alanine + UDP-N-acetyl-alpha-D-glucosamine <=> Undecaprenyl-diphospho-N-acetylmuramoyl-(N-acetylglucosamine)-L-alanyl-D-glutamyl-meso-2,6-diaminopimeloyl-D-alanyl-D-alanine + UDP (R05032, EC 2.4.1.227). Catalysed by UDP-N-acetylglucosamine--N-acetylmuramyl-(pentapeptide) pyrophosphoryl-undecaprenol N-acetylglucosamine transferase: T261_6088, T261_2653.
UDP-N-acetyl-3-(1-carboxyvinyl)-D-glucosamine => UDP-N-acetylmuramate. UDP-N-acetylmuramate + NADP+ <=> UDP-N-acetyl-3-(1-carboxyvinyl)-D-glucosamine + NADPH + H+ (R03192, EC 1.3.1.98). Catalysed by UDP-N-acetylmuramate dehydrogenase: T261_4645.
D-Alanine <=> D-Alanyl-D-alanine. ATP + 2 D-Alanine <=> ADP + Orthophosphate + D-Alanyl-D-alanine (R01150, EC 6.3.2.4). Catalysed by D-alanine-D-alanine ligase: T261_7738, T261_2485.
trans,trans-Farnesyl diphosphate => di-trans,poly-cis-Undecaprenyl diphosphate. trans,trans-Farnesyl diphosphate + 8 Isopentenyl diphosphate <=> di-trans,poly-cis-Undecaprenyl diphosphate + 8 Diphosphate (R06447, EC 2.5.1.31). Catalysed by undecaprenyl diphosphate synthase: T261_5550, T261_01449.
di-trans,poly-cis-Undecaprenyl diphosphate => di-trans,poly-cis-Undecaprenyl phosphate. di-trans,poly-cis-Undecaprenyl diphosphate + H2O <=> di-trans,poly-cis-Undecaprenyl phosphate + Orthophosphate (R05627, EC 3.6.1.27). Catalysed by undecaprenyl-diphosphatase: T261_6960, T261_0602; undecaprenyl-diphosphatase: T261_3605.

Other genes on the map
T261_3004: hypothetical protein [K05366; EC 2.4.99.28, 3.4.16.4]
T261_5465: hypothetical protein [K05515; EC 3.4.16.4]
T261_6081: hypothetical protein [K03587; EC 3.4.16.4]
T261_2725: Penicillin-binding protein A [K05364]
T261_3102: hypothetical protein [K05364]
T261_4172: hypothetical protein [K05364]
T261_5457: hypothetical protein [K05364]
T261_4819: hypothetical protein [K07258; EC 3.4.16.4]
T261_3686: D-alanyl-D-alanine carboxypeptidase [K07258; EC 3.4.16.4]
T261_3186: hypothetical protein [K07258; EC 3.4.16.4]
T261_1158: hypothetical protein [K07258; EC 3.4.16.4]
T261_04485: D-alanyl-D-alanine carboxypeptidase [K07258; EC 3.4.16.4]
T261_0134: hypothetical protein [K07259; EC 3.4.16.4, 3.4.21.-]
T261_3709: hypothetical protein [K07259; EC 3.4.16.4, 3.4.21.-]
